nitrate reduction IX (dissimilatory) in Minicystis rosea
Subsystem of Minicystis-rosea (paromita98/RECONSTRUCTION-OF-GENOME-SCALE-METABOLIC-MODEL), a genome-scale metabolic model of Minicystis rosea. It holds 7 reactions.

1. glycerol-3-phosphate dehydrogenase (menaquinone 7) (rxn05739_c0), EC 1.1.5.3
   Glycerol-3-phosphate + Menaquinone 7 → Glycerone-phosphate + mql7  (cytosol)

2. sn-glycerol 3-phosphate:ubiquinone-8 oxidoreductase (rxn08556_c0), EC 1.1.5.3
   Glycerol-3-phosphate + Ubiquinone-8 → Glycerone-phosphate + Ubiquinol-8  (cytosol)

3. glycerol-3-phosphate dehydrogenase (menaquinone-8) (rxn08557_c0), EC 1.1.5.3
   Glycerol-3-phosphate + Menaquinone 8 → Glycerone-phosphate + Menaquinol 8  (cytosol)

4. anaerobic glycerol-3-phosphate dehydrogenase (rxn08558_c0), EC 1.1.5.3
   Glycerol-3-phosphate + 2-Demethylmenaquinone 8 → Glycerone-phosphate + 2-Demethylmenaquinol 8  (cytosol)

5. glycerol-3-phosphate dehydrogenase (methylmenaquinone 7) (rxn13709_c0), EC 1.1.5.3
   Glycerol-3-phosphate + methylmenaquinone 7 → Glycerone-phosphate + methymenaquinol 7  (cytosol)

6. sn-glycerol 3-phosphate:ubiquinone oxidoreductase (rxn14017_c0), EC 1.1.5.3
   Glycerol-3-phosphate + Q → Glycerone-phosphate + QH2  (cytosol)

7. sn-glycerol 3-phosphate:quinone oxidoreductase (rxn14229_c0), EC 1.1.5.3
   Glycerol-3-phosphate + Chinone → Glycerone-phosphate + Quinol  (cytosol)